One subsystem of EMBL GEMs Actinomycetospora chiangmaiensis DSM 45062, a genome-scale metabolic model of Actinomycetospora chiangmaiensis DSM 45062: 13 reactions and 2 genes.
The model file names no subsystems; reactions are grouped by the subsystem or pathway that their identifiers have in BiGG, VMH, KEGG or MetaCyc, so a group may be only a fragment of its pathway.

reaction | equation | compartment | EC | gene rule | PMID
FASm220 | 3 H+ + (S)-Methylmalonyl-CoA + 2 Nicotinamide adenine dinucleotide phosphate - reduced + Arachidic acid -> CO2 + Coenzyme A + H2O + 2 Nicotinamide adenine dinucleotide phosphate + Methyl behenic acid | cytosol | - | WP_033413834.1 | -
FASm240 | 3 H+ + (S)-Methylmalonyl-CoA + 2 Nicotinamide adenine dinucleotide phosphate - reduced + Methyl behenic acid -> CO2 + Coenzyme A + H2O + 2 Nicotinamide adenine dinucleotide phosphate + Dimethyl lignoceric acid | cytosol | - | WP_033413834.1 | -
FASm260 | 3 H+ + (S)-Methylmalonyl-CoA + 2 Nicotinamide adenine dinucleotide phosphate - reduced + Dimethyl lignoceric acid -> CO2 + Coenzyme A + H2O + 2 Nicotinamide adenine dinucleotide phosphate + Tri-methyl hexacosanoate | cytosol | - | WP_033413834.1 | -
FASm280 | 3 H+ + (S)-Methylmalonyl-CoA + 2 Nicotinamide adenine dinucleotide phosphate - reduced + Tri-methyl hexacosanoate -> CO2 + Coenzyme A + H2O + 2 Nicotinamide adenine dinucleotide phosphate + Tetra-methyl octacosanoate | cytosol | - | WP_033413834.1 | -
PDIMAS | 2 H+ + 2 Tetra-methyl octacosanoate + Phthiocerol A -> 2 H2O + Phthiocerol dimycocerosate A (Mtb) | cytosol | - | WP_018331324.1 | -
GGLUCT2 | 5 L Glutamyl L alanine -> L-Alanine + 5-Oxoproline | cytosol | - | - | -
ARACHTA | Acyl carrier protein + Arachidyl coenzyme A <-> Coenzyme A + Eicosanoyl-ACP (n-C20:0) | cytosol | - | - | -
PREPTHS | 14 H+ + 2 Malonyl-CoA + 2 (S)-Methylmalonyl-CoA + 10 Nicotinamide adenine dinucleotide phosphate - reduced + Eicosanoyl-ACP (n-C20:0) -> 2 CO2 + 4 Coenzyme A + 5 H2O + 10 Nicotinamide adenine dinucleotide phosphate + Phthiocerol precursor bound ACP | cytosol | - | - | -
PREPHACPH | H2O + Phthiocerol precursor bound ACP -> Acyl carrier protein + H+ + Phthiocerol precursor | cytosol | - | - | -
PREPTTA | Acyl carrier protein + Phthiocerol precursor bound coenzyme A <-> Coenzyme A + Phthiocerol precursor bound ACP | cytosol | - | - | -
FACOALPREPH | ATP + Coenzyme A + Phthiocerol precursor -> AMP + Diphosphate + Phthiocerol precursor bound coenzyme A | cytosol | - | WP_018331324.1 | -
PHTHDLS | H+ + Phthiocerol precursor -> CO2 + Phthiodolone | cytosol | - | - | -
PHTHS | S-Adenosyl-L-methionine + Nicotinamide adenine dinucleotide phosphate - reduced + Phthiodolone -> S-Adenosyl-L-homocysteine + Nicotinamide adenine dinucleotide phosphate + Phthiocerol A | cytosol | - | - | -

Subsystem: Membrane Metabolism